Lipoprotein biosynthesis (signal peptide cleavage) in Janthinobacterium agaricidamnosum

Class: Protein modification. Proteins placed by automatic annotation (unreviewed entries).

Other members. Genes: lspA (D9M09_12675, A0A3G2E969), lspA (D9M09_20830, A0A3G2ECJ3)
